Organism: Thermanaerosceptrum fracticalcis DRI-13, genome GCF_000746025.2 (Clostridia); 11 of 11 orthologous groups of one pathway present.

- MurA, UDP-N-acetylglucosamine enolpyruvyl transferase (COG0766; EC 2.5.1.7): BR63_RS02355 (WP_034422744.1, 428 aa), BR63_RS12445 (WP_034420659.1, 416 aa)
- MurB, UDP-N-acetylmuramate dehydrogenase (COG0812; 1.3.1.98): BR63_RS02350 (WP_034422742.1, 301 aa)
- MurC, UDP-N-acetylmuramate-alanine ligase (COG0773; EC 6.3.2.8): BR63_RS02345 (WP_153802094.1, 464 aa)
- MurD, UDP-N-acetylmuramoylalanine-D-glutamate ligase (COG0771; EC 6.3.2.9): BR63_RS02330 (WP_034422738.1, 455 aa)
- MurE, UDP-N-acetylmuramyl tripeptide synthase (COG0769; EC 6.3.2.13): BR63_RS02315 (WP_034422733.1, 498 aa), BR63_RS14365 (WP_081908082.1, 895 aa)
- MurF, UDP-N-acetylmuramyl pentapeptide synthase (COG0770; EC 6.3.2.10): BR63_RS02320 (WP_034422734.1, 468 aa)
- Rfe, UDP-N-acetylmuramyl pentapeptide phosphotransferase/UDP-N-acetylglucosamine-1-phosphate transferase (COG0472; EC 2.7.8.13): BR63_RS02325 (WP_207724791.1, 312 aa), BR63_RS12140 (WP_034420641.1, 352 aa)
- MurG, UDP-N-acetylglucosamine:LPS N-acetylglucosamine transferase (COG0707; EC 2.4.1.227): BR63_RS02340 (WP_034422741.1, 370 aa), BR63_RS15870 (WP_034421836.1, 372 aa)
- MurI, Glutamate racemase (COG0796; EC 5.1.1.3): BR63_RS15515 (WP_243270006.1, 269 aa)
- DdlA, D-alanine-D-alanine ligase (COG1181; EC 6.3.2.4): BR63_RS04445 (WP_034419923.1, 364 aa), BR63_RS14365 (WP_081908082.1, 895 aa)
- Alr, Alanine racemase (COG0787; EC 5.1.1.1): BR63_RS09605 (WP_081908141.1, 403 aa), BR63_RS09910 (WP_034421655.1, 376 aa), BR63_RS12675 (WP_034425209.1, 400 aa)

Pathway or system: Mureine biosynthesis.
